Organism: Psittacicella melopsittaci. Proteins placed by automatic annotation (unreviewed entries).

Sub-pathway: 7,8-diaminononanoate from 8-amino-7-oxononanoate (SAM route)
Step 1 of 1: adenosylmethionine--8-amino-7-oxononanoate transaminase (EC 2.6.1.62). Genes: bioA (CJP74_06400, A0A3A1Y6Q1)
  (8S)-8-amino-7-oxononanoate + S-adenosyl-L-methionine = S-adenosyl-4-methylsulfanyl-2-oxobutanoate + (7R,8S)-7,8-diammoniononanoate [RHEA:16861]

Sub-pathway: biotin from 7,8-diaminononanoate
Step 1 of 2: dethiobiotin synthase (EC 6.3.3.3). Genes: bioD (CJP74_02935, A0A3A1YA11)
  (7R,8S)-7,8-diammoniononanoate + CO2 + ATP = (4R,5S)-dethiobiotin + ADP + phosphate + 3 H(+) [RHEA:15805]
  (7R,8S)-8-amino-7-(carboxyamino)nonanoate + ATP = (4R,5S)-dethiobiotin + ADP + phosphate + H(+) [RHEA:63684]
Step 2 of 2: biotin synthase (EC 2.8.1.6). Genes: bioB (CJP74_03935, A0A3A1Y2V5)
  (4R,5S)-dethiobiotin + (sulfur carrier)-SH + 2 reduced [2Fe-2S]-[ferredoxin] + 2 S-adenosyl-L-methionine = (sulfur carrier)-H + biotin + 2 5'-deoxyadenosine + 2 L-methionine + 2 oxidized [2Fe-2S]-[ferredoxin] [RHEA:22060]

Pathway: biotin biosynthesis (cofactor biosynthesis) in Psittacicella melopsittaci.
